Reactions with no subsystem in Eggerthia catenaformis OT 569
Subsystem of AGORA2 Eggerthia catenaformis OT 569, a genome-scale metabolic model of Eggerthia catenaformis OT 569, version 2.01. It holds 3 reactions and 17 genes.

1. ATP synthase (four protons for one ATP), EC 3.6.3.14
   ADP [cytosol] + 4 proton [extracellular space] + hydrogenphosphate [cytosol] -> ATP [cytosol] + Water [cytosol] + 3 proton [cytosol]
   Genes: (999415.3.peg.100 and 999415.3.peg.101 and 999415.3.peg.102 and 999415.3.peg.103 and 999415.3.peg.104 and 999415.3.peg.105 and 999415.3.peg.106 and 999415.3.peg.107) or (999415.3.peg.1279 and 999415.3.peg.1280 and 999415.3.peg.1281 and 999415.3.peg.1282 and 999415.3.peg.1283 and 999415.3.peg.1284 and 999415.3.peg.1285 and 999415.3.peg.1286)

2. flavin reductase (NAD), EC 1.5.1.36, 1.5.1.41
   proton + Nicotinamide adenine dinucleotide - reduced + Riboflavin -> Nicotinamide adenine dinucleotide + Reduced riboflavin  (cytosol)
   Genes: g.32469.CDS.1700

3. biomass045
   0.0079397 10-Formyltetrahydrofolate + 0.0079397 2-Demethylmenaquinone 8 + 0.0079397 5-Methyltetrahydrofolate + 0.0079397 acyl carrier protein + 0.0018061 Peptidoglycan polymer (n subunits) + 0.0079397 Adenosylcobalamin + 0.0018061 Anteisoheptadecanoyllipoteichoic acid (n=24), linked, unsubstituted + 0.0018061 Anteisoheptadecanoyllipoteichoic acid (n=24), linked, N-acetyl-D-glucosamine + 0.0018061 Anteisoheptadecanoyllipoteichoic acid (n=24), linked, D-alanine substituted + 0.0018061 Anteisoheptadecanoyllipoteichoic acid (n=24), linked, glucose substituted + 0.26756 L-alanine + 0.0079397 S-Adenosyl-L-methionine + 0.1934 L-arginine + 0.14833 L-asparagine + 0.14833 L-aspartate + 41.2914 ATP + 0.0079397 calcium(2+) + 0.0079397 Chloride + 0.0085871 cardiolipin (tetraoctadecanoyl, n-C18:0) + 0.0085871 cardiolipin (14-methyl-hexadecanoyl, anteiso-C17) + 0.0085871 cardiolipin (15-methyl-hexadecanoyl, iso-C17) + 0.0079397 Coenzyme A + 0.0079397 Co2+ + 0.026124 CTP + 0.0079397 Cu2+ + 0.056954 L-cysteine + 0.018069 dATP + 0.008809 dCTP + 0.008809 dGTP + DNA replication + 0.018069 dTTP + 0.0079397 Flavin adenine dinucleotide oxidized + 0.0079397 Fe2+ + 0.0079397 Fe3+ + 0.26101 L-glutamine + 0.26101 L-glutamate + 0.40933 Glycine + 0.0018061 glycerol teichoic acid (n=45), linked, unsubstituted + 0.0018061 glycerol teichoic acid (n=45), linked, D-ala substituted + 0.0018061 glycerol teichoic acid (n=45), linked, glucose substituted + 0.0079397 Reduced glutathione + 0.042403 GTP + 41.257 proton + 0.081948 L-histidine + 0.0018061 Isoheptadecanoyllipoteichoic acid (n=24), linked, unsubstituted + 0.0018061 Isoheptadecanoyllipoteichoic acid (n=24), linked, N-acetyl-D-glucosamine + 0.0018061 Isoheptadecanoyllipoteichoic acid (n=24), linked, D-alanine substituted + 0.0018061 Isoheptadecanoyllipoteichoic acid (n=24), linked, glucose substituted + 0.27043 L-isoleucine + 0.0079397 potassium + 0.34746 L-leucine + 0.3237 L-lysine + 0.1135 L-methionine + 0.0079397 magnesium + 0.0079397 Mn2+ + 0.0079397 Menaquinone 8 + 0.0079397 Nicotinamide adenine dinucleotide + 0.0079397 Nicotinamide adenine dinucleotide phosphate + 0.0085871 phosphatidylethanolamine (dioctadecanoyl, n-C18:0) + 0.0085871 Phosphatidylethanolamine (14-methyl-hexadecanoyl, anteiso-C17) + 0.0085871 Phosphatidylethanolamine (15-methyl-hexadecanoyl, iso-C17) + 0.0085871 Phosphatidylglycerol (dioctadecanoyl, n-C18:0) + 0.0085871 Phosphatidylglycerol (14-methyl-hexadecanoyl, anteiso-C17) + 0.0085871 Phosphatidylglycerol (15-methyl-hexadecanoyl, iso-C17) + 0.17619 L-phenylalanine + 0.0079397 Protoheme + 0.16103 L-proline + Protein biosynthesis + 0.0079397 Putrescine + 0.0079397 Pyridoxal 5-phosphate + 0.0079397 Ubiquinone-8 + 0.0079397 Riboflavin + RNA transcription + 0.21675 L-serine + 0.0079397 Siroheme + 0.0079397 sulfate + 0.0079397 Spermidine + 0.0018061 Stearoyllipoteichoic acid (n=24), linked, unsubstituted + 0.0018061 Stearoyllipoteichoic acid (n=24), linked, N-acetyl-D-glucosamine + 0.0018061 Stearoyllipoteichoic acid (n=24), linked, D-alanine substituted + 0.0018061 Stearoyllipoteichoic acid (n=24), linked, glucose substituted + 0.0018061 minor teichoic acid (acetylgalactosamine glucose phosphate, n=30) + 0.0079397 5,6,7,8-Tetrahydrofolate + 0.0079397 Thiamine diphosphate + 0.18684 L-threonine + 0.054496 L-tryptophan + 0.11104 L-tyrosine + 0.0018061 Undecaprenyl diphosphate + 0.028225 UTP + 0.30772 L-valine + 0.0079397 Zinc -> 0.0072242 Peptidoglycan polymer (n-1 subunits) + 41.257 ADP + 0.0079397 apoprotein + Produced biomass + 0.0079397 Cobinamide + 0.0079397 5,6-Dimethylbenzimidazole + 45.354 Water + 41.2491 hydrogenphosphate + 0.1849 Diphosphate  (cytosol)